# Cytoskeleton organisation > nuclear dynamics > nuclear envelope to cytoskeleton bridging

Organism: Medicago truncatula
Source: MapMan bin assignment (PLAZA 5.0)

Cytoskeleton organisation > nuclear dynamics > nuclear envelope to cytoskeleton bridging > actin cytoskeleton connecting factor (SINE) (2):
- Medtr6g032885
- Medtr0495s0010

Identifier: 20.4.1
Parent bin: Cytoskeleton organisation > nuclear dynamics
Child terms with annotated genes: Cytoskeleton organisation > nuclear dynamics > nuclear envelope to cytoskeleton bridging > actin cytoskeleton connecting factor (SINE) (2)
